Organism: Daucus carota
Source: MapMan bin assignment (PLAZA 5.0)

Genes assigned to this bin (1):
- DCAR_027386

MapMan bin: Amino acid metabolism > degradation > lysine > D-2-hydroxyglutarate synthase
Identifier: 4.2.4.3
Parent bin: Amino acid metabolism > degradation > lysine
